# Protein biosynthesis > translation elongation > eEF2 mRNA-translocation factor activity > regulatory eEF2 diphthamide-modification > diphthine methyl ester synthase (DPH5)

Organism: Brassica oleracea
Source: MapMan bin assignment (PLAZA 5.0)

Genes assigned to this bin (2):
- BolC1t00708H
- BolC8t49001H

Identifier: 17.5.2.2.5
Parent bin: Protein biosynthesis > translation elongation > eEF2 mRNA-translocation factor activity > regulatory eEF2 diphthamide-modification
